AMP biosynthesis via de novo pathway in Henriciella barbarensis

Class: Purine metabolism. Proteins placed by automatic annotation (unreviewed entries).

Sub-pathway: AMP from IMP
Step 1 of 2: adenylosuccinate synthase (EC 6.3.4.4). Genes: purA (D1224_08545, A0A399R222)
  IMP + L-aspartate + GTP = N(6)-(1,2-dicarboxyethyl)-AMP + GDP + phosphate + 2 H(+) [RHEA:15753]
Step 2 of 2: adenylosuccinate lyase (EC 4.3.2.2). Genes: D1224_03950 (A0A399R0L2)
  (2S)-2-[5-amino-1-(5-phospho-beta-D-ribosyl)imidazole-4-carboxamido]succinate = 5-amino-1-(5-phospho-beta-D-ribosyl)imidazole-4-carboxamide + fumarate [RHEA:23920]
  N(6)-(1,2-dicarboxyethyl)-AMP = fumarate + AMP [RHEA:16853]
